Organism: Pikeienuella piscinae RR4-56, genome GCF_011044155.1 (Alphaproteobacteria); 11 of 16 orthologous groups of one pathway present.

- RsmA, 16S rRNA A1518 and A1519 N6-dimethyltransferase RsmA/KsgA/DIM1 (COG0030; EC 2.1.1.182): G5B40_RS05035 (WP_165095847.1, 281 aa)
- RsmB, 16S rRNA C967 or C1407 C5-methylase, RsmB/RsmF family (COG0144; EC 2.1.1.176): G5B40_RS05405 (WP_165095999.1, 393 aa), G5B40_RS17510 (WP_246209602.1, 422 aa)
- RsmD, 16S rRNA G966 N2-methylase RsmD (COG0742; EC 2.1.1.171): G5B40_RS08415 (WP_165097432.1, 195 aa)
- RsmE, 16S rRNA U1498 N3-methylase RsmE (COG1385; EC 2.1.1.193): G5B40_RS10830 (WP_165098402.1, 243 aa)
- RsmG, 16S rRNA G527 N7-methylase RsmG (COG0357; EC 2.1.1.170): G5B40_RS12950 (WP_165099326.1, 210 aa)
- RmsH, 16S rRNA C1402 N4-methylase RsmH (COG0275; EC 2.1.1.199): G5B40_RS20640 (WP_165102945.1, 338 aa)
- RsmI, 16S rRNA C1402 (ribose-2'-O) methylase RsmI (COG0313; EC 2.1.1.198): G5B40_RS07380 (WP_165096978.1, 312 aa)
- RimM, 16S rRNA maturation factor RimM (COG0806): G5B40_RS08165 (WP_165097338.1, 182 aa)
- RsuA, 16S rRNA U516 or 23S rRNA U2605 pseudouridylate synthase RsuA (COG1187; EC 5.4.99.19): G5B40_RS00735 (WP_165093794.1, 325 aa)
- YbeY, 16S rRNA maturation RNase YbeY (COG0319): G5B40_RS18445 (WP_246209624.1, 168 aa)
- RlmE, 16S rRNA U1369 methylase RlmE/FtsJ (COG0293): G5B40_RS00885 (WP_165093865.1, 241 aa)
Not found in this genome: RsmC (COG2813), IMP4 (COG2136), Nop10 (COG2260), Tsr3 (COG2042), GAR1 (COG3277)

Pathway or system: 16S rRNA modification.
